TCA cycle in Pseudoclavibacter soli DSM 23366
Subsystem of EMBL GEMs Pseudoclavibacter soli DSM 23366, a genome-scale metabolic model of Pseudoclavibacter soli DSM 23366. It holds 3 reactions and 2 genes.
The model file names no subsystems; reactions are grouped by the subsystem or pathway that their identifiers have in BiGG, VMH, KEGG or MetaCyc, so a group may be only a fragment of its pathway.

1. Pyruvate carboxylase, EC 6.4.1.1
   ATP + Bicarbonate + Pyruvate => ADP + H+ + Oxaloacetate + Phosphate  (cytosol)
   Genes: WP_028244643.1 or WP_084627064.1

2. Pyruvate dehydrogenase (dihydrolipoamide dehydrogenase) reversible, EC 1.8.1.4
   NAD+ + Dihydrolipoamide => H+ + NADH + Lipoamide  (cytosol)

3. Oxoglutarate dehydrogenase (lipoamide), EC 1.2.4.2
   2-Oxoglutarate + H+ + Lipoamide <=> CO2 + S Succinyldihydrolipoamide  (cytosol)